Glycine biosynthesis in Mycobacterium decipiens

Class: Amino-acid biosynthesis. Proteins placed by automatic annotation (unreviewed entries).

Sub-pathway: glycine from L-serine
Step 1 of 1: glycine hydroxymethyltransferase (EC 2.1.2.1). Genes: glyA (B8W66_23005, A0A1X2LNP9), glyA (B8W66_20490, A0A1X2LQ46)
  (6R)-5,10-methylene-5,6,7,8-tetrahydrofolate + glycine + H2O = (6S)-5,6,7,8-tetrahydrofolate + L-serine [RHEA:15481]
